Glutathione metabolism in Simiaoa sunii
Subsystem of 2763672.3 (emmamglass/ProbioticsAndWomensHealth), a genome-scale metabolic model of Simiaoa sunii. It holds 5 reactions and 6 genes.
The model file names no subsystems; reactions are grouped by the subsystem or pathway that their identifiers have in BiGG, VMH, KEGG or MetaCyc, so a group may be only a fragment of its pathway.
Gene identifiers with a prefix, such as bpb:bpr_I0786, appear to be sequence matches in KEGG and can belong to other species.

- R-S-Cysteinylglycine + H2O ⇌ R-S-Alanine + Glycine in the cytosol. Cytosol Aminopeptidase (EC 3.4.11.1, 3.4.11.2, 3.4.11.23), encoded by bpb:bpr_I0786 or med:MELS_0564.
- Cys-Gly + H2O ⇌ Glycine + L-Cysteine in the cytosol. L-cysteinylglycine dipeptidase (EC 3.4.11.1, 3.4.11.2, 3.4.11.23), encoded by bpb:bpr_I0786 or med:MELS_0564.
- H2O2 + 2 GSH → 2 H2O + Oxidized glutathione in the cytosol. GLUTATHIONE PEROXIDASE 6 (EC 1.11.1.9), encoded by mbry:B1812_03095.
- Cadaverine + S-Adenosylmethioninamine ⇌ Aminopropylcadaverine + H+ + 5-Methylthioadenosine in the cytosol. S-adenosylmethioninamine:cadaverine 3-aminopropyltransferase (EC 2.5.1.16), encoded by blj:BLD_0231 or rob:CK5_14000.
- NADP + Isocitrate → NADPH + CO2 + 2-Oxoglutarate in the cytosol. Isocitrate Dehydrogenase (Nadp+) (EC 1.1.1.42), encoded by rho:RHOM_07865.